Organism: Avicennia marina
Source: MapMan bin assignment (PLAZA 5.0)

Genes assigned to this bin (1):
- MSTRG.8008

MapMan bin: Cell wall organisation > cutin and suberin > export > cuticular lipid transfer accessory factor (LTPG)
Identifier: 21.9.4.4
Parent bin: Cell wall organisation > cutin and suberin > export
